# DYRK2
Organism: Homo sapiens
Evidence: text mining, prediction, high-throughput screens or automatic expansion of pathway diagrams; not curated as such by hand
Identifier: Q92630
Protein name: Dual specificity tyrosine-phosphorylation-regulated kinase 2

Text-mined or predicted regulation:
TP53 (Cellular tumor antigen p53) induces transcription of DYRK2 [ExTRI; PMID 18336191]
Transcription factors without a cited paper, each regulates transcription of DYRK2: CEBPA, CTCF, E2F1, E2F4, EGR1, ESR1, ETS1, FOXA1, GATA2, GATA3, HNF4A, RUNX1, SOX2, STAT1, TAL1, TFAP2C [PAZAR, DoRothEA confidence D]; FOXJ2, HBP1, RARA [ReMap, DoRothEA confidence D]